# SLAMF7
Organism: Canis lupus familiaris

Receptors in cell-cell communication lists:
SLAMF7: listed by ConnectomeDB2025; inferred from the human pair; PMID 31358854